Clusters of the STRING functional association network
Organism: Nelumbo nucifera

Mixed, incl. Receptor-like cytosolic serine/threonine-protein kinase RBK1/2/STUNTED, and Protein serine/threonine/tyrosine kinase activity: LOC104586146, LOC104598642, LOC104609169, LOC104606678, LOC104608919
Mixed, incl. Proline-rich receptor-like protein kinase PERK1-13-like, and Leaf vascular tissue pattern formation: LOC104591095, LOC104590998, LOC104606120, LOC104606953, LOC104598182, LOC104606089
Mixed, incl. Rust resistance kinase Lr10, and Protein serine/threonine/tyrosine kinase activity: LOC104591092, LOC104593224, LOC104610261, LOC104613406, LOC104603101
Mixed, incl. MAP kinase kinase kinase activity, and NAF domain: LOC104590294, LOC104599095, LOC104609229, LOC104608845, LOC104612279, LOC109114218
Mixed, incl. Rust resistance kinase Lr10, and Detection of hormone stimulus: LOC104589334, LOC104590283, LOC104593339, LOC104589864, LOC104593078, LOC104590718, LOC104596702, LOC104593781, LOC104595916, LOC104596891, LOC104597860, LOC104601754, LOC104602597, LOC104602899, LOC104605051, LOC104609228, LOC104609225, LOC104607852, LOC104586705, LOC104591968, LOC104610260, LOC104585707
Mixed, incl. Detection of hormone stimulus, and Legume lectin, alpha chain, conserved site: LOC104589334, LOC104589864, LOC104593078, LOC104590718, LOC104596702, LOC104593781, LOC104596891, LOC104597860, LOC104609228, LOC104609225, LOC104586705, LOC104610260
Mixed, incl. Legume lectin, alpha chain, conserved site, and Detection of hormone stimulus: LOC104589334, LOC104590718, LOC104593781, LOC104597860, LOC104609228, LOC104609225, LOC104586705
Mixed, incl. Detection of hormone stimulus, and Rust resistance kinase Lr10: LOC104589864, LOC104593078, LOC104596702, LOC104596891, LOC104610260
Mixed, incl. Rust resistance kinase Lr10, and S-locus receptor kinase, C-terminal: LOC104590283, LOC104595916, LOC104601754, LOC104605051, LOC104607852
Mixed, incl. Serine/threonine-protein kinase-like protein CCR3/CCR4, and Response to cycloheximide: LOC104586077, LOC104594893, LOC104600864, LOC104601079, LOC104601095
Mixed, incl. Wall-associated receptor kinase, and Rust resistance kinase Lr10: LOC104598762, LOC104604920, LOC104609180, LOC104593721, LOC104609293
Enzyme-linked receptor protein signaling pathway, and Calcium-dependent protein kinase activity: LOC104590719, LOC104590404, LOC104601078, LOC104601303, LOC104604022
Mixed, incl. Legume lectin, beta chain, Mn/Ca-binding site, and Calcium-dependent protein kinase activity: LOC104587184, LOC104601083, LOC104603374, LOC104604925, LOC104612808
Mixed, incl. Receptor-like cytosolic serine/threonine-protein kinase RBK1/2/STUNTED, and Serine/Threonine protein kinases, catalytic domain: LOC104593544, LOC104593204, LOC104594042, LOC104597436, LOC104600192, LOC104602666, LOC104600581, LOC104603513, LOC104601747, LOC104602698, LOC104604253, LOC104605486, LOC104609956, LOC104610021, LOC104608682, LOC104611517, LOC104613019, LOC104611930, LOC104609845, LOC104613420, LOC104613272, LOC104595008, LOC104605459, LOC104606068
Mostly uncharacterized, incl. Response to cycloheximide, and Receptor-like cytosolic serine/threonine-protein kinase RBK1/2/STUNTED: LOC104593544, LOC104593204, LOC104594042, LOC104597436, LOC104603513, LOC104601747, LOC104604253, LOC104610021, LOC104608682, LOC104611517, LOC104613019, LOC104613420, LOC104605459, LOC104606068
Mixed, incl. Response to cycloheximide, and Calcium-dependent protein kinase activity: LOC104593544, LOC104597436, LOC104601747, LOC104610021, LOC104608682, LOC104613019, LOC104605459
Mixed, incl. Endonucleolytic cleavage in 5-ETS of tricistronic rRNA transcript (SSU-rRNA, 5.8S rRNA, LSU-rRNA), and Domain of unknown function DUF4217: LOC104589262, LOC104591905, LOC104600490, LOC104604211, LOC104607197
Mixed, incl. Receptor-like cytosolic serine/threonine-protein kinase RBK1/2/STUNTED, and Protein kinase domain: LOC104593204, LOC104594042, LOC104603513, LOC104604253, LOC104613420, LOC104606068
Mixed, incl. Receptor-like cytosolic serine/threonine-protein kinase RBK1/2/STUNTED, and Cotyledon development: LOC104600192, LOC104602666, LOC104600581, LOC104602698, LOC104605486, LOC104609956, LOC104611930, LOC104609845, LOC104613272, LOC104595008
Mixed, incl. Receptor-like cytosolic serine/threonine-protein kinase RBK1/2/STUNTED, and Cotyledon development: LOC104602666, LOC104600581, LOC104605486, LOC104611930, LOC104595008
Mixed, incl. Receptor-like cytosolic serine/threonine-protein kinase RBK1/2/STUNTED, and NAF domain: LOC104600192, LOC104602698, LOC104609956, LOC104609845, LOC104613272
Mixed, incl. LEAF RUST 10 DISEASE-RESISTANCE LOCUS RECEPTOR-LIKE PROTEIN KINASE-like 1.1/1.2/1.3/1.4/1.5, and Alternative oxidase activity: LOC104602708, LOC104603699, LOC104603512, LOC104594013, LOC104595339
Mixed, incl. Calmodulin-dependent protein kinase activity, and Response to freezing: LOC104586091, LOC104591147, LOC104587202, LOC104587921, LOC104589200, LOC104589714, LOC104592951, LOC104594836, LOC104596903, LOC104595886, LOC104597013, LOC104597402, LOC104596193, LOC104596879, LOC104597445, LOC104598370, LOC104602589, LOC104602635, LOC104606293, LOC104611157, LOC104610250, LOC104610804, LOC104612686, LOC109114238, LOC104596881, LOC104600147, LOC104605461, LOC104612036
Mixed, incl. Response to freezing, and Tyrosine kinase, catalytic domain: LOC104591147, LOC104594836, LOC104595886, LOC104597013, LOC104597402, LOC104597445, LOC104602635, LOC104611157, LOC104610250, LOC104610804, LOC104600147
Mixed, incl. Pattern recognition receptor signaling pathway, and NAF domain: LOC104591147, LOC104595886, LOC104597445, LOC104611157, LOC104610250, LOC104610804
Tyrosine kinase, catalytic domain, and Response to freezing: LOC104594836, LOC104597013, LOC104597402, LOC104602635, LOC104600147
Mixed, incl. Phosphorylation of RNA polymerase II C-terminal domain, and Calcium-dependent protein kinase activity: LOC104586091, LOC104587202, LOC104587921, LOC104596903, LOC104596193, LOC104596879, LOC104598370, LOC104606293, LOC104612686, LOC109114238, LOC104596881, LOC104605461
Mixed, incl. Phosphorylation of RNA polymerase II C-terminal domain, and Legume lectin, beta chain, Mn/Ca-binding site: LOC104586091, LOC104587921, LOC104596193, LOC104596879, LOC104598370, LOC104606293
Mixed, incl. Rust resistance kinase Lr10, and Tyrosine-protein kinase, active site: LOC104587202, LOC104596903, LOC104612686, LOC109114238, LOC104596881
Mixed, incl. Extension to Ser/Thr-type protein kinases, and Receptor-like protein kinase ANXUR1-like: LOC104586921, LOC104602153, LOC104603517, LOC104601084, LOC104605420, LOC104607381, LOC104588187
MAPK cascade, and MAP kinase phosphatase activity: LOC104588609, LOC104588304, LOC104589528, LOC104587923, LOC104590548, LOC104588734, LOC104591454, LOC104592034, LOC104593052, LOC104589867, LOC104589492, LOC104589643, LOC104590332, LOC104590302, LOC104591461, LOC104594741, LOC104595625, LOC104596727, LOC104597734, LOC104594141, LOC104594729, LOC104599347, LOC104599870, LOC104596408, LOC104599156, LOC104597247, LOC104599376, LOC104600094, LOC104600325, LOC104602496, LOC104599872, LOC104600642, LOC104603522, LOC104606526, LOC104603135, LOC104607225, LOC104603965, LOC104607944, LOC104607302, LOC104611519, LOC104608379, LOC104612864, LOC104609939, LOC104594987, LOC104596435, LOC104596256, LOC104600189
MAPK cascade, and MAP kinase phosphatase activity: LOC104588609, LOC104588304, LOC104587923, LOC104590548, LOC104588734, LOC104591454, LOC104592034, LOC104593052, LOC104589867, LOC104589492, LOC104589643, LOC104590332, LOC104590302, LOC104591461, LOC104594741, LOC104595625, LOC104596727, LOC104594141, LOC104594729, LOC104599347, LOC104599870, LOC104596408, LOC104599156, LOC104597247, LOC104599376, LOC104600325, LOC104602496, LOC104599872, LOC104600642, LOC104606526, LOC104603135, LOC104607225, LOC104603965, LOC104607944, LOC104607302, LOC104611519, LOC104608379, LOC104612864, LOC104609939, LOC104594987, LOC104596256, LOC104600189
MAPK cascade, and MAP kinase phosphatase activity: LOC104588609, LOC104588304, LOC104590548, LOC104591454, LOC104593052, LOC104589867, LOC104589492, LOC104589643, LOC104590302, LOC104591461, LOC104594741, LOC104595625, LOC104596727, LOC104594141, LOC104594729, LOC104599347, LOC104599870, LOC104596408, LOC104599156, LOC104599376, LOC104600325, LOC104599872, LOC104600642, LOC104606526, LOC104603135, LOC104607225, LOC104603965, LOC104607944, LOC104607302, LOC104608379, LOC104612864, LOC104609939, LOC104594987, LOC104600189
Mixed, incl. Signal transduction by L1, and Mitogen-activated protein (MAP) kinase, conserved site: LOC104588609, LOC104588304, LOC104589867, LOC104589492, LOC104591461, LOC104594741, LOC104595625, LOC104599347, LOC104599870, LOC104600325, LOC104599872, LOC104600642, LOC104603135, LOC104607225, LOC104603965, LOC104607944, LOC104607302
Mixed, incl. Signal transduction by L1, and Osmosensory signaling pathway: LOC104588609, LOC104589867, LOC104594741, LOC104599347, LOC104599870, LOC104600325, LOC104599872, LOC104600642, LOC104603135, LOC104607225, LOC104603965, LOC104607302
Signal transduction by L1, and Mitogen-activated protein (MAP) kinase, conserved site: LOC104588609, LOC104589867, LOC104599347, LOC104600642, LOC104607225, LOC104607302
Mitogen-activated protein (MAP) kinase, conserved site, and Response to L-glutamate: LOC104590548, LOC104591454, LOC104593052, LOC104589643, LOC104590302, LOC104596727, LOC104594729, LOC104596408, LOC104599156, LOC104599376, LOC104608379, LOC104612864, LOC104609939
Mitogen-activated protein (MAP) kinase, conserved site, and UBA-like domain DUF1421: LOC104591454, LOC104593052, LOC104596727, LOC104596408, LOC104608379, LOC104612864
Basic leucine-zipper C terminal, and Mitogen-activated protein (MAP) kinase, conserved site: LOC104589643, LOC104590302, LOC104594729, LOC104599156, LOC104609939
VQ motif-containing protein 8/17/18/20/21/25, and MAP kinase activity: LOC104587923, LOC104590332, LOC104597247, LOC104602496, LOC104596256
